Riboflavin biosynthesis in Streptomyces nigrescens

Class: Cofactor biosynthesis. Proteins placed by automatic annotation (unreviewed entries).

Sub-pathway: 2-hydroxy-3-oxobutyl phosphate from D-ribulose 5-phosphate
Step 1 of 1: 3,4-dihydroxy-2-butanone-4-phosphate synthase (EC 4.1.99.12); GTP cyclohydrolase II (EC 3.5.4.25). Genes: ribBA (Sliba_59690, A0A640TTJ5)
  D-ribulose 5-phosphate = (2S)-2-hydroxy-3-oxobutyl phosphate + formate + H(+) [RHEA:18457]
  GTP + 4 H2O = 2,5-diamino-6-hydroxy-4-(5-phosphoribosylamino)-pyrimidine + formate + 2 phosphate + 3 H(+) [RHEA:23704]

Sub-pathway: 5-amino-6-(D-ribitylamino)uracil from GTP
Step 2 of 4: diaminohydroxyphosphoribosylaminopyrimidine deaminase (EC 3.5.4.26); 5-amino-6-(5-phosphoribosylamino)uracil reductase (EC 1.1.1.193). Genes: ribD (Sliba_59720, A0A640TPZ7)
  2,5-diamino-6-hydroxy-4-(5-phosphoribosylamino)-pyrimidine + H2O + H(+) = 5-amino-6-(5-phospho-D-ribosylamino)uracil + NH4(+) [RHEA:21868]
  5-amino-6-(5-phospho-D-ribitylamino)uracil + NADP(+) = 5-amino-6-(5-phospho-D-ribosylamino)uracil + NADPH + H(+) [RHEA:17845]

Sub-pathway: riboflavin from 2-hydroxy-3-oxobutyl phosphate and 5-amino-6-(D-ribitylamino)uracil
Step 1 of 2: 6,7-dimethyl-8-ribityllumazine synthase (EC 2.5.1.78). Genes: ribH (Sliba_59680, A0A640TTS3)
  (2S)-2-hydroxy-3-oxobutyl phosphate + 5-amino-6-(D-ribitylamino)uracil = 6,7-dimethyl-8-(1-D-ribityl)lumazine + phosphate + 2 H2O + H(+) [RHEA:26152]
